# RNA processing > RNA modification > thiolation > CTU1-URM1 pathway > CTU1-CTU2 tRNA thiouridylase complex > component CTU2

Organism: Digitaria exilis
Source: MapMan bin assignment (PLAZA 5.0)

Genes assigned to this bin (3):
- Dexi3A01G0033900
- Dexi3B01G0035520
- Dexi3A01G0033890

Identifier: 16.5.5.1.4.2
Parent bin: RNA processing > RNA modification > thiolation > CTU1-URM1 pathway > CTU1-CTU2 tRNA thiouridylase complex
